EMBL GEMs Syntrophobacter fumaroxidans MPOB: Membrane Lipid Metabolism
Organism: Syntrophobacter fumaroxidans MPOB
51 reactions and 16 genes.
The model file names no subsystems; reactions are grouped by the subsystem or pathway that their identifiers have in BiGG, VMH, KEGG or MetaCyc, so a group may be only a fragment of its pathway.

1. Acyl-CoA dehydrogenase (butanoyl-CoA) (ACOAD1f), EC 1.3.99.3
   Butanoyl-CoA + FAD ⇌ Crotonoyl-CoA + FADH2  (cytosol)
   Genes: WP_011698264.1 or WP_041441125.1 or WP_083764107.1

2. 3-hydroxyacyl-CoA dehydratase (3-hydroxybutanoyl-CoA) (ECOAH1), EC 4.2.1.55
   (S)-3-Hydroxybutanoyl-CoA ⇌ Crotonoyl-CoA + H2O  (cytosol)
   Genes: WP_011698257.1 or WP_011698266.1 or WP_011700379.1

3. Acyl-CoA dehydrogenase (hexanoyl-CoA) (ACOAD2f), EC 1.3.99.3
   FAD + Hexanoyl-CoA (n-C6:0CoA) ⇌ FADH2 + Trans-Hex-2-enoyl-CoA  (cytosol)
   Genes: WP_011698264.1 or WP_041441125.1 or WP_083764107.1

4. 3-hydroxyacyl-CoA dehydratase (3-hydroxyhexanoyl-CoA) (ECOAH2), EC 4.2.1.74
   (S)-3-Hydroxyhexanoyl-CoA ⇌ H2O + Trans-Hex-2-enoyl-CoA  (cytosol)
   Genes: WP_011698257.1 or WP_011698266.1 or WP_011700379.1

5. Acyl-CoA dehydrogenase (octanoyl-CoA) (ACOAD3f), EC 1.3.99.3
   FAD + Octanoyl-CoA (n-C8:0CoA) ⇌ FADH2 + Trans-Oct-2-enoyl-CoA  (cytosol)
   Genes: WP_011698264.1 or WP_041441125.1

6. 3-hydroxyacyl-CoA dehydratase (3-hydroxyoctanoyl-CoA) (ECOAH3), EC 4.2.1.74
   (S)-3-Hydroxyoctanoyl-CoA ⇌ H2O + Trans-Oct-2-enoyl-CoA  (cytosol)
   Genes: WP_011698257.1 or WP_011698266.1 or WP_011700379.1

7. Acyl-CoA dehydrogenase (dodecanoyl-CoA) (ACOAD5f), EC 1.3.99.3
   Dodecanoyl-CoA (n-C12:0CoA) + FAD → Trans-Dodec-2-enoyl-CoA + FADH2  (cytosol)
   Genes: WP_011698264.1 or WP_041441125.1

8. 3-hydroxyacyl-CoA dehydratase (3-hydroxydodecanoyl-CoA) (ECOAH5), EC 4.2.1.74
   (S)-3-Hydroxydodecanoyl-CoA ⇌ Trans-Dodec-2-enoyl-CoA + H2O  (cytosol)
   Genes: WP_011698257.1 or WP_011698266.1 or WP_011700379.1

9. Acyl-CoA dehydrogenase (tetradecanoyl-CoA) (ACOAD6f), EC 1.3.99.3
   FAD + Tetradecanoyl-CoA (n-C14:0CoA) ⇌ FADH2 + Trans-Tetradec-2-enoyl-CoA  (cytosol)
   Genes: WP_011698264.1 or WP_041441125.1

10. 3-cis-2-trans-enoyl-CoA isomerase (CTECOAI6), EC 5.3.3.8
   Tetradecenoyl-CoA (n-C14:1CoA) ⇌ Trans-Tetradec-2-enoyl-CoA  (cytosol)
   Genes: WP_011698257.1 or WP_011698266.1 or WP_011698505.1 or WP_011700379.1

11. 3-hydroxyacyl-CoA dehydratase (3-hydroxytetradecanoyl-CoA) (ECOAH6), EC 4.2.1.74
   (S)-3-Hydroxytetradecanoyl-CoA ⇌ H2O + Trans-Tetradec-2-enoyl-CoA  (cytosol)
   Genes: WP_011698257.1 or WP_011698266.1 or WP_011700379.1

12. Acyl-CoA dehydrogenase (octadecanoyl-CoA) (ACOAD8f)
   FAD + Stearoyl-CoA (n-C18:0CoA) ⇌ FADH2 + Trans-Octadec-2-enoyl-CoA  (cytosol)
   Genes: WP_011698264.1 or WP_041441125.1

13. 3-cis-2-trans-enoyl-CoA isomerase (CTECOAI8), EC 5.3.3.8
   Octadecenoyl-CoA (n-C18:1CoA) ⇌ Trans-Octadec-2-enoyl-CoA  (cytosol)
   Genes: WP_011698257.1 or WP_011698266.1 or WP_011698505.1 or WP_011700379.1

14. 3-hydroxyacyl-CoA dehydratase (3-hydroxyoctadecanoyl-CoA) (ECOAH8), EC 4.2.1.134
   (S)-3-Hydroxyoctadecanoyl-CoA ⇌ H2O + Trans-Octadec-2-enoyl-CoA  (cytosol)
   Genes: WP_011698257.1 or WP_011698266.1 or WP_011700379.1

15. 3-cis-2-trans-enoyl-CoA isomerase (CTECOAI7), EC 5.3.3.8
   Hexadecenoyl-CoA (n-C16:1CoA) ⇌ Trans-Hexadec-2-enoyl-CoA  (cytosol)
   Genes: WP_011698257.1 or WP_011698266.1 or WP_011698505.1 or WP_011700379.1

16. Acyl-CoA dehydrogenase (hexadecanoyl-CoA) (ACOAD7f), EC 1.3.99.3
   FAD + Palmitoyl-CoA (n-C16:0CoA) ⇌ FADH2 + Trans-Hexadec-2-enoyl-CoA  (cytosol)
   Genes: WP_011698264.1 or WP_041441125.1

17. 3-hydroxyacyl-CoA dehydratase (3-hydroxyhexadecanoyl-CoA) (ECOAH7), EC 4.2.1.74
   (S)-3-Hydroxyhexadecanoyl-CoA ⇌ H2O + Trans-Hexadec-2-enoyl-CoA  (cytosol)
   Genes: WP_011698257.1 or WP_011698266.1 or WP_011700379.1

18. Acetyl-CoA C-acetyltransferase (ACACT1r), EC 2.3.1.9
   2 Acetyl-CoA ⇌ Acetoacetyl-CoA + CoA  (cytosol)
   Genes: WP_011698265.1 or WP_011700377.1

19. 3-hydroxyacyl-CoA dehydrogenase (acetoacetyl-CoA) (HACD1), EC 1.1.1.35
   Acetoacetyl-CoA + H+ + NADH ⇌ (S)-3-Hydroxybutanoyl-CoA + NAD+  (cytosol)
   Genes: WP_011698266.1 or WP_011700378.1

20. 3-hydroxyacyl-CoA dehydrogenase (acetoacetyl-CoA) (HACD1i), EC 1.1.1.35
   (S)-3-Hydroxybutanoyl-CoA + NAD+ → Acetoacetyl-CoA + H+ + NADH  (cytosol)
   Genes: WP_011698266.1 or WP_011698505.1

21. 3-ketoacyl-CoA thiolase (KAT1), EC 2.3.1.9
   Acetoacetyl-CoA + CoA → 2 Acetyl-CoA  (cytosol)
   Genes: WP_011698265.1

22. Acetyl-CoA C-acyltransferase (butanoyl-CoA) (r) (ACACT2r), EC 2.3.1.9
   Acetyl-CoA + Butanoyl-CoA ⇌ 3-Oxohexanoyl-CoA + CoA  (cytosol)
   Genes: WP_011698265.1 or WP_011700377.1

23. 3-hydroxyacyl-CoA dehydrogenase (3-oxohexanoyl-CoA) (HACD2), EC 1.1.1.35
   3-Oxohexanoyl-CoA + H+ + NADH ⇌ (S)-3-Hydroxyhexanoyl-CoA + NAD+  (cytosol)
   Genes: WP_011698266.1 or WP_011700378.1

24. 3-hydroxyacyl-CoA dehydrogenase (3-oxohexanoyl-CoA) (HACD2i), EC 1.1.1.35
   (S)-3-Hydroxyhexanoyl-CoA + NAD+ → 3-Oxohexanoyl-CoA + H+ + NADH  (cytosol)
   Genes: WP_011698266.1 or WP_011698505.1

25. Acetyl-CoA C-acyltransferase (hexanoyl-CoA) (r) (ACACT3r), EC 2.3.1.9
   Acetyl-CoA + Hexanoyl-CoA (n-C6:0CoA) ⇌ 3-Oxooctanoyl-CoA + CoA  (cytosol)
   Genes: WP_011698265.1 or WP_011700377.1

26. 3-hydroxyacyl-CoA dehydrogenase (3-oxooctanoyl-CoA) (HACD3), EC 1.1.1.35
   3-Oxooctanoyl-CoA + H+ + NADH ⇌ (S)-3-Hydroxyoctanoyl-CoA + NAD+  (cytosol)
   Genes: WP_011698266.1 or WP_011700378.1

27. 3-hydroxyacyl-CoA dehydrogenase (3-oxooctanoyl-CoA) (HACD3i), EC 1.1.1.35
   (S)-3-Hydroxyoctanoyl-CoA + NAD+ → 3-Oxooctanoyl-CoA + H+ + NADH  (cytosol)
   Genes: WP_011698266.1 or WP_011698505.1

28. Acetyl-CoA C-acyltransferase (octanoyl-CoA) (r) (ACACT4r), EC 2.3.1.9
   Acetyl-CoA + Octanoyl-CoA (n-C8:0CoA) ⇌ 3-Oxodecanoyl-CoA + CoA  (cytosol)
   Genes: WP_011698265.1 or WP_011700377.1

29. 3-hydroxyacyl-CoA dehydrogenase (3-oxodecanoyl-CoA) (HACD4), EC 1.1.1.35
   3-Oxodecanoyl-CoA + H+ + NADH ⇌ (S)-3-Hydroxydecanoyl-CoA + NAD+  (cytosol)
   Genes: WP_011698266.1 or WP_011700378.1

30. 3-hydroxyacyl-CoA dehydratase (3-hydroxydecanoyl-CoA) (ECOAH4), EC 4.2.1.74
   (S)-3-Hydroxydecanoyl-CoA ⇌ Trans-Dec-2-enoyl-CoA + H2O  (cytosol)
   Genes: WP_011698257.1 or WP_011698266.1 or WP_011700379.1

31. Acyl-CoA dehydrogenase (decanoyl-CoA) (ACOAD4f), EC 1.3.99.3
   Decanoyl-CoA (n-C10:0CoA) + FAD ⇌ Trans-Dec-2-enoyl-CoA + FADH2  (cytosol)
   Genes: WP_011698264.1 or WP_041441125.1

32. 3-hydroxyacyl-CoA dehydrogenase (3-oxodecanoyl-CoA) (HACD4i), EC 1.1.1.35
   (S)-3-Hydroxydecanoyl-CoA + NAD+ → 3-Oxodecanoyl-CoA + H+ + NADH  (cytosol)
   Genes: WP_011698266.1 or WP_011698505.1

33. Acetyl-CoA C-acyltransferase (dodecanoyl-CoA) (r) (ACACT6r), EC 2.3.1.9
   Acetyl-CoA + Dodecanoyl-CoA (n-C12:0CoA) ⇌ 3-Oxotetradecanoyl-CoA + CoA  (cytosol)
   Genes: WP_011698265.1 or WP_011700377.1

34. 3-hydroxyacyl-CoA dehydrogenase (3-oxotetradecanoyl-CoA) (HACD6), EC 1.1.1.35
   3-Oxotetradecanoyl-CoA + H+ + NADH ⇌ (S)-3-Hydroxytetradecanoyl-CoA + NAD+  (cytosol)
   Genes: WP_011698266.1 or WP_011700378.1

35. 3-hydroxyacyl-CoA dehydrogenase (3-oxotetradecanoyl-CoA) (HACD6i), EC 1.1.1.35
   (S)-3-Hydroxytetradecanoyl-CoA + NAD+ → 3-Oxotetradecanoyl-CoA + H+ + NADH  (cytosol)
   Genes: WP_011698266.1 or WP_011698505.1

36. Acetyl-CoA C-acyltransferase (tetradecanoyl-CoA) (r) (ACACT7r), EC 2.3.1.9
   Acetyl-CoA + Tetradecanoyl-CoA (n-C14:0CoA) ⇌ 3-Oxohexadecanoyl-CoA + CoA  (cytosol)
   Genes: WP_011698265.1 or WP_011700377.1

37. 3-hydroxyacyl-CoA dehydrogenase (3-oxohexadecanoyl-CoA) (HACD7), EC 1.1.1.35
   3-Oxohexadecanoyl-CoA + H+ + NADH ⇌ (S)-3-Hydroxyhexadecanoyl-CoA + NAD+  (cytosol)
   Genes: WP_011698266.1 or WP_011700378.1

38. 3-hydroxyacyl-CoA dehydrogenase (3-oxohexadecanoyl-CoA) (HACD7i), EC 1.1.1.35
   (S)-3-Hydroxyhexadecanoyl-CoA + NAD+ → 3-Oxohexadecanoyl-CoA + H+ + NADH  (cytosol)
   Genes: WP_011698266.1 or WP_011698505.1

39. Acetyl-CoA acyltransferase (hexadecanoyl-CoA), (r) (ACACT8r)
   3-Oxooctadecanoyl-CoA + CoA ⇌ Acetyl-CoA + Palmitoyl-CoA (n-C16:0CoA)  (cytosol)
   Genes: WP_011698265.1 or WP_011700377.1

40. Acetyl-CoA carboxylase (ACCOAC), EC 6.4.1.2
   Acetyl-CoA + ATP + Bicarbonate → ADP + H+ + Malonyl-CoA + Phosphate  (cytosol)

41. Malonyl-CoA-ACP transacylase (MCOATA), EC 2.3.1.86
   Acyl carrier protein + Malonyl-CoA ⇌ CoA + Malonyl-[acyl-carrier protein]  (cytosol)
   Genes: WP_011700083.1 or (WP_011700083.1 and WP_011700256.1)

42. Fatty acid biosynthesis (n-C12:0) (C120SN)
   Acetoacetyl-ACP + 14 H+ + 4 Malonyl-[acyl-carrier protein] + 10 NADPH → 4 Acyl carrier protein + 4 CO2 + Dodecanoyl-ACP (n-C12:0ACP) + 5 H2O + 10 NADP+  (cytosol)

43. Acetyl-CoA ACP transacylase (ACOATA), EC 2.3.1.86
   Acyl carrier protein + Acetyl-CoA ⇌ Acetyl-ACP + CoA  (cytosol)
   Genes: WP_011696989.1 or WP_011697800.1 or WP_011698237.1 or WP_041441044.1 or (WP_011697800.1 and WP_011700256.1)

44. Beta-ketoacyl-ACP synthase (KAS14), EC 2.3.1.86
   Acetyl-ACP + H+ + Malonyl-[acyl-carrier protein] → Acyl carrier protein + Acetoacetyl-ACP + CO2  (cytosol)
   Genes: WP_011696989.1 or WP_011698237.1 or WP_041441044.1

45. Beta-ketoacyl-ACP synthase (2) (KAS15), EC 2.3.1.180
   Acetyl-CoA + H+ + Malonyl-[acyl-carrier protein] → Acetoacetyl-ACP + CO2 + CoA  (cytosol)
   Genes: WP_011696989.1 or WP_011697800.1 or WP_011698237.1

46. Malonyl-ACP decarboxylase (MACPD), EC 4.1.1.87
   H+ + Malonyl-[acyl-carrier protein] → Acetyl-ACP + CO2  (cytosol)
   Genes: WP_011696989.1 or WP_011698237.1

47. Acetyl-CoA C-acyltransferase (decanoyl-CoA) (r) (ACACT5r), EC 2.3.1.9
   3-Oxododecanoyl-CoA + CoA → Acetyl-CoA + Decanoyl-CoA (n-C10:0CoA)  (cytosol)
   Genes: WP_011698265.1 or WP_011700377.1

48. 3-hydroxyacyl-CoA dehydrogenase (3-oxododecanoyl-CoA) (HACD5), EC 1.1.1.35
   3-Oxododecanoyl-CoA + H+ + NADH ⇌ (S)-3-Hydroxydodecanoyl-CoA + NAD+  (cytosol)
   Genes: WP_011698266.1 or WP_011700378.1

49. 3-hydroxyacyl-CoA dehydrogenase (3-oxododecanoyl-CoA) (HACD5i), EC 1.1.1.35
   (S)-3-Hydroxydodecanoyl-CoA + NAD+ → 3-Oxododecanoyl-CoA + H+ + NADH  (cytosol)
   Genes: WP_011698266.1 or WP_011698505.1

50. 3-hydroxyacyl-CoA dehydrogenase (3-oxooctadecanoyl-CoA), peroxisomal (HACD8), EC 1.1.1.35
   3-Oxooctadecanoyl-CoA + H+ + NADH ⇌ (S)-3-Hydroxyoctadecanoyl-CoA + NAD+  (cytosol)
   Genes: WP_011698266.1 or WP_011700378.1

51. 3-hydroxyacyl-CoA dehydrogenase (3-oxooctadecanoyl-CoA) (HACD8i), EC 1.1.1.35
   (S)-3-Hydroxyoctadecanoyl-CoA + NAD+ → 3-Oxooctadecanoyl-CoA + H+ + NADH  (cytosol)
   Genes: WP_011698266.1 or WP_011698505.1